MapMan bin: Cellular respiration > glycolysis > cytosolic glycolysis > glyceraldehyde 3-phosphate dehydrogenase activities > NADP-dependent glyceraldehyde 3-phosphate dehydrogenase
Species: Olea europaea
Database: MapMan bin assignment (PLAZA 5.0)
Identifier: 2.1.1.4.2
Parent bin: Cellular respiration > glycolysis > cytosolic glycolysis > glyceraldehyde 3-phosphate dehydrogenase activities

Genes assigned to this bin (1):
- Oeu021259.1
